One subsystem of BIOMASS (hanpo-GEM), a genome-scale metabolic model of Ogataea polymorpha: 19 reactions and 17 genes.

reaction | equation | compartment | EC | gene rule | PMID
aldehyde dehydrogenase (3-aminopropanal, NAD) | 3-aminopropanal + H2O + NAD -> beta-alanine + 2 H+ + NADH | cytoplasm | 1.2.1.3 | Hanpo2_98060 or Hanpo2_16764 or Hanpo2_50694 or Hanpo2_92047 or Hanpo2_92307 or Hanpo2_94101 or Hanpo2_16764 or Hanpo2_50694 or Hanpo2_92047 or Hanpo2_92307 or Hanpo2_94101 | -
acetaldehyde dehydrogenase | acetaldehyde + H2O + NAD -> acetate + H+ + NADH | cytoplasm | 1.2.1.3 | Hanpo2_98060 or Hanpo2_16764 or Hanpo2_50694 or Hanpo2_92047 or Hanpo2_92307 or Hanpo2_94101 or Hanpo2_16609 or Hanpo2_16656 or Hanpo2_16764 or Hanpo2_50694 or Hanpo2_92047 or Hanpo2_92307 or Hanpo2_94101 or Hanpo2_16764 or Hanpo2_50694 or Hanpo2_92047 or Hanpo2_92307 or Hanpo2_94101 | -
2-aminoadipate transaminase | 2-oxoadipic acid + L-glutamate <-> 2-oxoglutarate + L-2-aminoadipate | cytoplasm | 2.6.1.39, 2.6.1.57, 2.6.1.7 | Hanpo2_15646 or Hanpo2_81781 or Hanpo2_17449 or Hanpo2_98096 or Hanpo2_100208 | -
aspartate transaminase | 2-oxoglutarate + L-aspartate <-> L-glutamate + oxaloacetate | cytoplasm | 2.6.1.1 | Hanpo2_15884 or Hanpo2_96725 | -
histidinol-phosphate transaminase | 3-(imidazol-4-yl)-2-oxopropyl dihydrogen phosphate + L-glutamate -> 2-oxoglutarate + L-histidinol phosphate | cytoplasm | 2.6.1.9 | Hanpo2_102119 | -
L-erythro-4-hydroxyglutamate:2-oxoglutarate aminotransferase | 2-oxoglutarate + erythro-4-hydroxy-L-glutamic acid -> 4-hydroxy-2-oxoglutarate + L-glutamate | cytoplasm | 2.6.1.1 | Hanpo2_15884 or Hanpo2_96725 | -
phenylalanine transaminase | 2-oxoglutarate + L-phenylalanine <-> keto-phenylpyruvate + L-glutamate | cytoplasm | 2.6.1.39, 2.6.1.57 | Hanpo2_17449 or Hanpo2_98096 | -
phenylpyruvate decarboxylase | H+ + keto-phenylpyruvate -> CO2 + phenylacetaldehyde | cytoplasm | 4.1.1.43 | Hanpo2_13455 | -
aldehyde dehydrogenase (phenylacetaldehyde, NAD) | H2O + NAD + phenylacetaldehyde -> 2 H+ + NADH + phenylacetic acid | cytoplasm | 1.2.1.3 | Hanpo2_16764 or Hanpo2_50694 or Hanpo2_92047 or Hanpo2_92307 or Hanpo2_94101 or Hanpo2_16764 or Hanpo2_50694 or Hanpo2_92047 or Hanpo2_92307 or Hanpo2_94101 | -
phenylalanine transaminase | L-phenylalanine + pyruvate <-> keto-phenylpyruvate + L-alanine | cytoplasm | 2.6.1.57, 2.6.1.7 | Hanpo2_17449 | -
tryptophan transaminase | keto-phenylpyruvate + L-tryptophan -> indole-3-pyruvate + L-phenylalanine | cytoplasm | 2.6.1.57, 2.6.1.7 | Hanpo2_17449 | -
tyrosine transaminase | 3-(4-hydroxyphenyl)pyruvate + L-alanine <-> L-tyrosine + pyruvate | cytoplasm | 2.6.1.57, 2.6.1.7 | Hanpo2_17449 | -
tyrosine transaminase | 3-(4-hydroxyphenyl)pyruvate + L-glutamate <-> 2-oxoglutarate + L-tyrosine | cytoplasm | 2.6.1.39, 2.6.1.57 | Hanpo2_17449 or Hanpo2_98096 | -
tryptophan transaminase | 2-oxoglutarate + L-tryptophan -> indole-3-pyruvate + L-glutamate | cytoplasm | 2.6.1.39, 2.6.1.57 | Hanpo2_17449 or Hanpo2_98096 | -
aspartate transaminase | L-glutamate + oxaloacetate -> 2-oxoglutarate + L-aspartate | mitochondrion | 2.6.1.1 | Hanpo2_15884 or Hanpo2_96725 | -
L-erythro-4-hydroxyglutamate:2-oxoglutarate aminotransferase | 2-oxoglutarate + erythro-4-hydroxy-L-glutamic acid -> 4-hydroxy-2-oxoglutarate + L-glutamate | mitochondrion | 2.6.1.1 | Hanpo2_15884 or Hanpo2_96725 | -
aspartate transaminase | 2-oxoglutarate + L-aspartate <-> L-glutamate + oxaloacetate | peroxisome | 2.6.1.1 | Hanpo2_15884 or Hanpo2_96725 | -
tyrosine transaminase | 3-(4-hydroxyphenyl)pyruvate + L-glutamate -> 2-oxoglutarate + L-tyrosine | peroxisome | 2.6.1.1 | Hanpo2_15884 or Hanpo2_96725 | -
L-erythro-4-hydroxyglutamate:2-oxoglutarate aminotransferase | 2-oxoglutarate + erythro-4-hydroxy-L-glutamic acid -> 4-hydroxy-2-oxoglutarate + L-glutamate | peroxisome | 2.6.1.1 | Hanpo2_15884 or Hanpo2_96725 | -

Genes: Hanpo2_15646, Hanpo2_81781, Hanpo2_17449, Hanpo2_98096, Hanpo2_100208, Hanpo2_98060, Hanpo2_16764, Hanpo2_50694, Hanpo2_92047, Hanpo2_92307, Hanpo2_94101, Hanpo2_15884, Hanpo2_96725, Hanpo2_102119, Hanpo2_13455, Hanpo2_16609, Hanpo2_16656

Subsystem: Phenylalanine metabolism